# Chromatin organisation > histone chaperone activities > HIRA histone chaperone complex > component UBN

Organism: Amborella trichopoda
Source: MapMan bin assignment (PLAZA 5.0)

Genes assigned to this bin (1):
- ATR0584G207

Identifier: 12.2.3.2
Parent bin: Chromatin organisation > histone chaperone activities > HIRA histone chaperone complex
